D-Amino acid metabolism - Candida orthopsilosis
KEGG pathway cot00470
Organism: Candida orthopsilosis (Eukaryotes > Fungi > Ascomycetes > Pichiomycetes)
Derived from the reference map by orthology, which does not show that the pathway is active here.
Class: Metabolism > Metabolism of other amino acids

[Reactions]
- cis-4-Hydroxy-D-proline => 1-Pyrroline-4-hydroxy-2-carboxylate. cis-4-Hydroxy-D-proline + Oxygen <=> 1-Pyrroline-4-hydroxy-2-carboxylate + Hydrogen peroxide (R04221, EC 1.4.3.3). Catalysed by D-amino-acid oxidase: CORT_0B10010, CORT_0E03480, CORT_0E04630, CORT_0E06250.
- D-Arginine => D-Ornithine. D-Arginine + H2O <=> D-Ornithine + Urea (R02458, EC 3.5.3.10). Catalysed by guanidinobutyrase / D-arginase: CORT_0C00790, CORT_0F03250.
- D-Ornithine => 5-Amino-2-oxopentanoic acid. D-Ornithine + H2O + Oxygen <=> 5-Amino-2-oxopentanoic acid + Ammonia + Hydrogen peroxide (R02457, EC 1.4.3.3). Catalysed by D-amino-acid oxidase: CORT_0B10010, CORT_0E03480, CORT_0E04630, CORT_0E06250.
- D-Arginine => 5-Guanidino-2-oxopentanoate. D-Arginine + H2O + Oxygen <=> 5-Guanidino-2-oxopentanoate + Ammonia + Hydrogen peroxide (R02923, EC 1.4.3.3). Catalysed by D-amino-acid oxidase: CORT_0B10010, CORT_0E03480, CORT_0E04630, CORT_0E06250.
- D-Phenylalanine => N-Acetyl-D-phenylalanine. Acetyl-CoA + D-Phenylalanine <=> CoA + N-Acetyl-D-phenylalanine (R03903, EC 2.3.1.36). Catalysed by D-amino-acid N-acetyltransferase: CORT_0F04320.
- D-Proline => 1-Pyrroline-2-carboxylate. D-Proline + Oxygen <=> 1-Pyrroline-2-carboxylate + Hydrogen peroxide (R02894, EC 1.4.3.3). Catalysed by D-amino-acid oxidase: CORT_0B10010, CORT_0E03480, CORT_0E04630, CORT_0E06250.
